A KEGG organism pathway
Organism: Streptomyces lydicus A02 (Prokaryotes > Bacteria > Actinomycetota > Streptomyces)
Genes are placed on KEGG's reference pathway by orthology. The organism may not use every step.

## Reaction sequence 1
(1) alpha-D-Glucose => alpha-D-Glucose 6-phosphate. ATP + alpha-D-Glucose <=> ADP + alpha-D-Glucose 6-phosphate (R01786, EC 2.7.1.2). Catalysed by glucokinase: T261_6041, T261_6920, T261_3424, T261_1814. Alternatively: Polyphosphate + alpha-D-Glucose <=> Polyphosphate + alpha-D-Glucose 6-phosphate (R02189, EC 2.7.1.63). Catalysed by polyphosphate glucokinase: T261_2984.
(2) alpha-D-Glucose 6-phosphate <=> D-Fructose 6-phosphate (R13199, EC 5.3.1.9). Catalysed by glucose-6-phosphate isomerase: T261_6238.
(3) D-Fructose 6-phosphate => D-Fructose 1,6-bisphosphate. ATP + D-Fructose 6-phosphate <=> ADP + D-Fructose 1,6-bisphosphate (R00756, EC 2.7.1.11). Catalysed by ATP-dependent phosphofructokinase / diphosphate-dependent phosphofructokinase: T261_6048, T261_0503, T261_2643.
(4) D-Fructose 1,6-bisphosphate <=> Glycerone phosphate + D-Glyceraldehyde 3-phosphate (R01068, EC 4.1.2.13). Catalysed by fructose-bisphosphate aldolase, class II: T261_4396, T261_1255.
(5) Glycerone phosphate <=> D-Glyceraldehyde 3-phosphate. D-Glyceraldehyde 3-phosphate <=> Glycerone phosphate (R01015, EC 5.3.1.1). Catalysed by triosephosphate isomerase (TIM): T261_6235.
(6) D-Glyceraldehyde 3-phosphate <=> 3-Phospho-D-glyceroyl phosphate. D-Glyceraldehyde 3-phosphate + Orthophosphate + NAD+ <=> 3-Phospho-D-glyceroyl phosphate + NADH + H+ (R01061, EC 1.2.1.12). Catalysed by glyceraldehyde 3-phosphate dehydrogenase (phosphorylating): T261_7497, T261_06467.
(7) 3-Phospho-D-glyceroyl phosphate <=> 3-Phospho-D-glycerate. ATP + 3-Phospho-D-glycerate <=> ADP + 3-Phospho-D-glyceroyl phosphate (R01512, EC 2.7.2.3). Catalysed by phosphoglycerate kinase: T261_6234.
(8) 3-Phospho-D-glycerate <=> 2-Phospho-D-glycerate. 2-Phospho-D-glycerate <=> 3-Phospho-D-glycerate (R01518, EC 5.4.2.11). Catalysed by 2,3-bisphosphoglycerate-dependent phosphoglycerate mutase: T261_3487; 2,3-bisphosphoglycerate-dependent phosphoglycerate mutase: T261_7010.
(9) 2-Phospho-D-glycerate <=> Phosphoenolpyruvate. 2-Phospho-D-glycerate <=> Phosphoenolpyruvate + H2O (R00658, EC 4.2.1.11). Catalysed by enolase 1/2/3: T261_4994, T261_8548.
(10) Phosphoenolpyruvate => Pyruvate. ATP + Pyruvate <=> ADP + Phosphoenolpyruvate (R00200, EC 2.7.1.40). Catalysed by pyruvate kinase: T261_6171, T261_2646.

## Reaction sequence 2
(1) Oxaloacetate => Phosphoenolpyruvate. GTP + Oxaloacetate <=> GDP + Phosphoenolpyruvate + CO2 (R00431, EC 4.1.1.32). Catalysed by phosphoenolpyruvate carboxykinase (GTP): T261_3055. Alternatively: ITP + Oxaloacetate <=> IDP + Phosphoenolpyruvate + CO2 (R00726, EC 4.1.1.32). Catalysed by phosphoenolpyruvate carboxykinase (GTP): T261_3055.
(2) Phosphoenolpyruvate <=> 2-Phospho-D-glycerate. Reaction R00658 (T261_4994, T261_8548), as in step 9 of reaction sequence 1.
(3) 2-Phospho-D-glycerate <=> 3-Phospho-D-glycerate. Reaction R01518 (T261_3487, T261_7010), as in step 8 of reaction sequence 1.
(4) 3-Phospho-D-glycerate <=> 3-Phospho-D-glyceroyl phosphate. Reaction R01512 (T261_6234), as in step 7 of reaction sequence 1.
(5) 3-Phospho-D-glyceroyl phosphate <=> D-Glyceraldehyde 3-phosphate. Reaction R01061 (T261_7497, T261_06467), as in step 6 of reaction sequence 1.
(6) D-Glyceraldehyde 3-phosphate <=> Glycerone phosphate. Reaction R01015 (T261_6235), as in step 5 of reaction sequence 1.
(7) Glycerone phosphate + D-Glyceraldehyde 3-phosphate <=> D-Fructose 1,6-bisphosphate. Reaction R01068 (T261_4396, T261_1255), as in step 4 of reaction sequence 1.
(8) D-Fructose 1,6-bisphosphate => D-Fructose 6-phosphate. D-Fructose 1,6-bisphosphate + H2O <=> D-Fructose 6-phosphate + Orthophosphate (R00762, EC 3.1.3.11). Catalysed by fructose-1,6-bisphosphatase II: T261_2991.

## Reaction sequence 3
(1) Pyruvate + Thiamin diphosphate => 2-(alpha-Hydroxyethyl)thiamine diphosphate. Pyruvate + Thiamin diphosphate <=> 2-(alpha-Hydroxyethyl)thiamine diphosphate + CO2 (R00014, EC 1.2.4.1). Catalysed by pyruvate dehydrogenase E1 component: T261_5689, T261_5991.
(2) 2-(alpha-Hydroxyethyl)thiamine diphosphate + Enzyme N6-(lipoyl)lysine <=> [Dihydrolipoyllysine-residue acetyltransferase] S-acetyldihydrolipoyllysine + Thiamin diphosphate (R03270, EC 1.2.4.1). Catalysed by pyruvate dehydrogenase E1 component: T261_5689, T261_5991.
(3) [Dihydrolipoyllysine-residue acetyltransferase] S-acetyldihydrolipoyllysine <=> Acetyl-CoA + Enzyme N6-(dihydrolipoyl)lysine. Acetyl-CoA + Enzyme N6-(dihydrolipoyl)lysine <=> CoA + [Dihydrolipoyllysine-residue acetyltransferase] S-acetyldihydrolipoyllysine (R02569, EC 2.3.1.12). Catalysed by pyruvate dehydrogenase E2 component (dihydrolipoyllysine-residue acetyltransferase): T261_5993.
* Alternative to steps 1-3: Pyruvate => Acetyl-CoA. Pyruvate + CoA + NAD+ <=> Acetyl-CoA + CO2 + NADH + H+ (R00209, EC 1.2.1.104). Catalysed by pyruvate dehydrogenase E1 component: T261_5689, T261_5991; dihydrolipoyl dehydrogenase: T261_5994, T261_1991; pyruvate dehydrogenase E2 component (dihydrolipoyllysine-residue acetyltransferase): T261_5993. Alternatively: 2 Reduced ferredoxin + Acetyl-CoA + CO2 + 2 H+ <=> 2 Oxidized ferredoxin + Pyruvate + CoA (R01196, EC 1.2.7.11). Catalysed by 2-oxoglutarate/2-oxoacid ferredoxin oxidoreductase subunit alpha: T261_4615; 2-oxoglutarate/2-oxoacid ferredoxin oxidoreductase subunit beta: T261_4614.
(4) Enzyme N6-(dihydrolipoyl)lysine <=> Enzyme N6-(lipoyl)lysine. Enzyme N6-(dihydrolipoyl)lysine + NAD+ <=> Enzyme N6-(lipoyl)lysine + NADH + H+ (R07618, EC 1.8.1.4). Catalysed by dihydrolipoyl dehydrogenase: T261_5994, T261_1991.

## Further reactions
* alpha-D-Glucose <=> beta-D-Glucose (R01602, EC 5.1.3.3). Catalysed by aldose 1-epimerase: T261_4394.
* beta-D-Glucose => beta-D-Glucose 6-phosphate. ATP + beta-D-Glucose <=> ADP + beta-D-Glucose 6-phosphate (R01600, EC 2.7.1.2). Catalysed by glucokinase: T261_6041, T261_6920, T261_3424, T261_1814.
* beta-D-Glucose => beta-D-Glucose 6-phosphate. Polyphosphate + beta-D-Glucose <=> Polyphosphate + beta-D-Glucose 6-phosphate (R02187, EC 2.7.1.63). Catalysed by polyphosphate glucokinase: T261_2984.
* alpha-D-Glucose 6-phosphate <=> beta-D-Glucose 6-phosphate (R02739, EC 5.3.1.9). Catalysed by glucose-6-phosphate isomerase: T261_6238.
* alpha-D-Glucose 6-phosphate <=> beta-D-Fructose 6-phosphate (R02740, EC 5.3.1.9). Catalysed by glucose-6-phosphate isomerase: T261_6238.
* D-Fructose 6-phosphate <=> D-Fructose 1,6-bisphosphate. Diphosphate + D-Fructose 6-phosphate <=> Orthophosphate + D-Fructose 1,6-bisphosphate (R00764, EC 2.7.1.90). Catalysed by ATP-dependent phosphofructokinase / diphosphate-dependent phosphofructokinase: T261_6048, T261_0503, T261_2643.
* Pyruvate <=> Phosphoenolpyruvate. ATP + Pyruvate + Orthophosphate <=> AMP + Phosphoenolpyruvate + Diphosphate (R00206, EC 2.7.9.1). Catalysed by pyruvate, orthophosphate dikinase: T261_5576.
* Acetyl-CoA => Acetate. ATP + Acetate + CoA <=> ADP + Acetyl-CoA + Orthophosphate (R00229, EC 6.2.1.13). Catalysed by acetate---CoA ligase (ADP-forming): T261_4765.
* Acetate => Acetyl-CoA. ATP + Acetate + CoA <=> AMP + Diphosphate + Acetyl-CoA (R00235, EC 6.2.1.1). Catalysed by acetyl-CoA synthetase: T261_3798, T261_1323.
* Acetaldehyde <=> Acetate. Acetaldehyde + NAD+ + H2O <=> Acetate + NADH + H+ (R00710, EC 1.2.1.3). Catalysed by aldehyde dehydrogenase (NAD+): T261_6504, T261_3733, T261_0279, T261_3121, T261_5765.
* Acetaldehyde <=> Acetate. Acetaldehyde + NADP+ + H2O <=> Acetate + NADPH + H+ (R00711, EC 1.2.1.-). Catalysed by aldehyde dehydrogenase: T261_0673.
* Ethanol <=> Acetaldehyde. Ethanol + NADP+ <=> Acetaldehyde + NADPH + H+ (R00746, EC 1.1.1.2). Catalysed by alcohol dehydrogenase (NADP+): T261_3902.
* Ethanol <=> Acetaldehyde. Ethanol + NAD+ <=> Acetaldehyde + NADH + H+ (R00754, EC 1.1.1.1). Catalysed by S-(hydroxymethyl)glutathione dehydrogenase / alcohol dehydrogenase: T261_6505, T261_5785; alcohol dehydrogenase, propanol-preferring: T261_7419.
* D-Glucose => alpha-D-Glucose 6-phosphate. Protein N(pi)-phospho-L-histidine + D-Glucose <=> Protein histidine + alpha-D-Glucose 6-phosphate (R02738, EC 2.7.1.199). Catalysed by sugar PTS system EIIA component: T261_07492.
* Salicin => Salicin 6-phosphate. Protein N(pi)-phospho-L-histidine + Salicin <=> Protein histidine + Salicin 6-phosphate (R04394, EC 2.7.1.-). Catalysed by sugar PTS system EIIA component: T261_07492.
* Salicin 6-phosphate => beta-D-Glucose 6-phosphate. Salicin 6-phosphate + H2O <=> Salicyl alcohol + beta-D-Glucose 6-phosphate (R05134, EC 3.2.1.86). Catalysed by 6-phospho-beta-glucosidase: T261_5526, T261_5403.
* Arbutin => Arbutin 6-phosphate. Protein N(pi)-phospho-L-histidine + Arbutin <=> Protein histidine + Arbutin 6-phosphate (R05132, EC 2.7.1.-). Catalysed by sugar PTS system EIIA component: T261_07492.
* Arbutin 6-phosphate => beta-D-Glucose 6-phosphate. Arbutin 6-phosphate + H2O <=> Hydroquinone + beta-D-Glucose 6-phosphate (R05133, EC 3.2.1.86). Catalysed by 6-phospho-beta-glucosidase: T261_5526, T261_5403.

This pathway is Glycolysis / Gluconeogenesis - Streptomyces lydicus A02.
KEGG pathway sld00010
Class: Metabolism > Carbohydrate metabolism

Glycolysis is the process of converting glucose into pyruvate and generating small amounts of ATP (energy) and NADH (reducing power). It is a central pathway that produces important precursor metabolites: six-carbon compounds of glucose-6P and fructose-6P and three-carbon compounds of glycerone-P, glyceraldehyde-3P, glycerate-3P, phosphoenolpyruvate, and pyruvate. Acetyl-CoA, another important precursor metabolite, is produced by oxidative decarboxylation of pyruvate. When the enzyme genes of this pathway are examined in completely sequenced genomes, the reaction steps of three-carbon compounds from glycerone-P to pyruvate form a conserved core module, which is found in almost all organisms and which sometimes contains operon structures in bacterial genomes. Gluconeogenesis is a synthesis pathway of glucose from noncarbohydrate precursors. It is essentially a reversal of glycolysis with minor variations of alternative paths.

## Modules complete in this genome
* Glycolysis, core module involving three-carbon compounds (M00002)
* Gluconeogenesis, oxaloacetate => fructose-6P (M00003)
* Glycolysis (Embden-Meyerhof pathway), glucose => pyruvate (M00001)
* Pyruvate oxidation, pyruvate => acetyl-CoA (M00307)
